# Vesicle trafficking > endocytic trafficking > ESCRT-mediated sorting > VPS4-VTA1 ESCRT-disassembly complex > regulatory component VTA1

Organism: Olea europaea
Source: MapMan bin assignment (PLAZA 5.0)

Genes assigned to this bin (1):
- Oeu054311.1

Identifier: 22.4.1.4.2
Parent bin: Vesicle trafficking > endocytic trafficking > ESCRT-mediated sorting > VPS4-VTA1 ESCRT-disassembly complex
